EMBL GEMs Legionella norrlandica LEGN: Amino acids and related molecules
Organism: Legionella norrlandica LEGN
4 reactions and 2 genes.
The model file names no subsystems; reactions are grouped by the subsystem or pathway that their identifiers have in BiGG, VMH, KEGG or MetaCyc, so a group may be only a fragment of its pathway.

1. Histidinol phosphate transaminase, EC 2.6.1.9
   L-Glutamate + 3-(Imidazol-4-yl)-2-oxopropyl phosphate => 2-Oxoglutarate + H+ + L-Histidinol phosphate  (cytosol)
   Genes: WP_035891125.1

2. Methylmalonate semialdehyde dehydrogenase  acylating
   CoA + NAD+ + S Methylmalonate semialdehyde => CO2 + NADH + Propanoyl-CoA  (cytosol)

3. Ornithine transacetylase, EC 2.3.1.35
   N2-Acetyl-L-ornithine + L-Glutamate <=> N-Acetyl-L-glutamate + L Ornithine  (cytosol)

4. Ornithine carbamoyltransferase, EC 2.1.3.3
   Carbamoyl phosphate + L Ornithine <=> L-Citrulline + H+ + Phosphate  (cytosol)
   Genes: WP_035889971.1

Genes: WP_035891125.1, WP_035889971.1